EMBL GEMs Bizionia echini DSM 23925: Lysine metabolism
Organism: Bizionia echini DSM 23925
16 reactions and 6 genes.
The model file names no subsystems; reactions are grouped by the subsystem or pathway that their identifiers have in BiGG, VMH, KEGG or MetaCyc, so a group may be only a fragment of its pathway.

reaction | equation | compartment | EC | gene rule | PMID
Lysine oxygenase | L-Lysine + O2 → CO2 + H+ + H2O + 5-Aminopentanamide | cytosol | 1.13.12.2 | - | -
APENTAMAH | H2O + 5-Aminopentanamide → 5-Aminopentanoate + Ammonia | cytosol | 3.5.1.30 | - | -
5-aminopentanoate:2-oxoglutarate aminotransferase | 2-Oxoglutarate + 5-Aminopentanoate ⇌ L-Glutamate + 5-Oxopentanoate | cytosol | 2.6.1.48 | - | -
2 aminoadipate transaminase | L-Glutamate + 2 Oxoadipate ⇌ 2-Oxoglutarate + L 2 Aminoadipate | cytosol | 2.6.1.39 | - | -
Glutarate-semialdehyde:NAD+ oxidoreductase | H2O + NAD+ + 5-Oxopentanoate → 2 H+ + NADH + Glutarate | cytosol | 1.2.1.20 | WP_007646460.1 or WP_092207876.1 | -
Glutaryl-CoA synthetase | ATP + CoA + Glutarate → ADP + Phosphate + Glutaryl-CoA | cytosol | 6.2.1.6 | WP_092207244.1 | -
Glutaryl-CoA dehydrogenase (citosol) | FAD + H+ + Glutaryl-CoA → Crotonoyl-CoA + CO2 + FADH2 | cytosol | 1.3.99.7 | WP_092205876.1 | -
Lysine racemase | L-Lysine ⇌ D-Lysine | cytosol | 5.1.1.9 | - | -
D Lysinepyruvate aminotransferase | Pyruvate + D-Lysine ⇌ D-Alanine + 6-Amino-2-oxohexanoate | cytosol | - | - | -
PPD2CSPp spontaneous cyclization reaction | 6-Amino-2-oxohexanoate ⇌ H2O + Delta1-Piperideine-2-carboxylate | cytosol | - | - | -
L PipecolateNADP 2 oxidoreductase | H+ + NADPH + Delta1-Piperideine-2-carboxylate → NADP+ + L-Pipecolate | cytosol | 1.5.1.21 | - | -
L Pipecolateoxygen 1 6 oxidoreductase | O2 + L-Pipecolate → H+ + Hydrogen peroxide + 2,3,4,5-Tetrahydropyridine-2-carboxylate | cytosol | 1.5.3.7 | - | -
AAPSAS | H+ + H2O + 2,3,4,5-Tetrahydropyridine-2-carboxylate ⇌ L 2 Aminoadipate 6 semialdehyde | cytosol | 1.2.1.31, 1.4.1.18 | - | -
L-aminoadipate-semialdehyde dehydrogenase (NADH) | H2O + NAD+ + L 2 Aminoadipate 6 semialdehyde → 2 H+ + NADH + L 2 Aminoadipate | cytosol | 1.2.1.31 | WP_092206309.1 | -
2 Oxoadipatelipoamde 2 oxidoreductase decarboxylating and acceptor succinylating | H+ + 2 Oxoadipate + Lipoamide → CO2 + S-Glutaryldihydrolipoamide | cytosol | 1.2.4.2 | - | -
Glutaryl CoAdihydrolipoamide S succinyltransferase | CoA + S-Glutaryldihydrolipoamide → Dihydrolipoamide + Glutaryl-CoA | cytosol | 2.3.1.61 | WP_092206496.1 | -